Homologous recombination - Rahnella aceris Y9602
KEGG pathway rah03440
Organism: Rahnella aceris Y9602 (Prokaryotes > Bacteria > Enterobacteria > Rahnella)
The steps and any description are KEGG's general ones. This genome's genes are matched to them by orthology.
Class: Genetic Information Processing > Replication and repair

Homologous recombination (HR) is essential for the accurate repair of DNA double-strand breaks (DSBs), potentially lethal lesions. HR takes place in the late S-G2 phase of the cell cycle and involves the generation of a single-stranded region of DNA, followed by strand invasion, formation of a Holliday junction, DNA synthesis using the intact strand as a template, branch migration and resolution. It is investigated that RecA/Rad51 family proteins play a central role. The breast cancer susceptibility protein Brca2 and the RecQ helicase BLM (Bloom syndrome mutated) are tumor suppressors that maintain genome integrity, at least in part, through HR.

[Genes]
Rahaq_0781: single-stranded-DNA-specific exonuclease RecJ [K07462; EC 3.1.-.-]
Rahaq_4064: single-strand binding protein [K03111]
Rahaq_0003: DNA replication and repair protein RecF [K03629]
Rahaq_3432: DNA repair protein RecO [K03584]
Rahaq_3309: recombination protein RecR [K06187]
Rahaq_0692: recA protein [K03553]
Rahaq_4389: DNA polymerase I [K02335; EC 2.7.7.7]
Rahaq_1717: Holliday junction DNA helicase RuvA [K03550]
Rahaq_1718: Holliday junction DNA helicase RuvB [K03551; EC 5.6.2.4]
Rahaq_1716: crossover junction endodeoxyribonuclease RuvC [K01159; EC 3.1.21.10]
Rahaq_2871: putative transcriptional regulator [K03655; EC 5.6.2.4]
Rahaq_4373: ATP-dependent DNA helicase RecG [K03655; EC 5.6.2.4]
Rahaq_0994: exodeoxyribonuclease V, beta subunit [K03582; EC 3.1.11.5]
Rahaq_0993: exodeoxyribonuclease V, gamma subunit [K03583; EC 3.1.11.5]
Rahaq_0995: exodeoxyribonuclease V, alpha subunit [K03581; EC 3.1.11.5]
Rahaq_0878: DNA polymerase III, alpha subunit [K02337; EC 2.7.7.7]
Rahaq_0002: DNA polymerase III, beta subunit [K02338; EC 2.7.7.7]
Rahaq_3311: DNA polymerase III, subunits gamma and tau [K02343; EC 2.7.7.7]
Rahaq_3202: DNA polymerase III, delta subunit [K02340; EC 2.7.7.7]
Rahaq_2949: DNA polymerase III, delta prime subunit [K02341; EC 2.7.7.7]
Rahaq_0923: DNA polymerase III, epsilon subunit [K02342; EC 2.7.7.7]
Rahaq_1170: DNA polymerase II beta subunit [K02345; EC 2.7.7.7]
Rahaq_2885: DNA polymerase II beta subunit [K02345; EC 2.7.7.7]
Rahaq_3869: DNA-directed DNA polymerase [K02339; EC 2.7.7.7]
Rahaq_3834: DNA polymerase III psi subunit [K02344; EC 2.7.7.7]
Rahaq_4307: primosomal protein N' [K04066; EC 5.6.2.4]
Rahaq_0441: single-strand binding protein/Primosomal replication protein n [K02686]
Rahaq_3315: Primosomal replication priB and priC [K04067]
